A KEGG organism pathway
Organism: Polaribacter vadi (Prokaryotes > Bacteria > Bacteroidota > Polaribacter)
Projected from a reference pathway through KEGG orthologs, so not all of it need apply to this organism.

Genes
  LPB03_07800: RNA polymerase subunit sigma [K03086]
  LPB03_12450: RNA polymerase subunit sigma [K03086]
  LPB03_08090: RNA polymerase sigma-54 factor [K03092]

This pathway is Flagellar assembly - Polaribacter vadi.
KEGG pathway pob02040
Class: Cellular Processes > Cell motility
